Pyrimidine catabolism in Obesumbacterium proteus DSM 2777
Subsystem of AGORA2 Obesumbacterium proteus DSM 2777, a genome-scale metabolic model of Obesumbacterium proteus DSM 2777, version 2.01. It holds 12 reactions and 9 genes.
Reactions are grouped by the subsystem they have in other AGORA2 strains.

1. Cytosine Deaminase (CSND), EC 3.5.4.1
   cytosine + H2O + H+ → Ammonium + uracil  (cytoplasm)
   Genes: DSM2777_RS04935
   Rhea 20608; KEGG R00974; MetaNetX MNXR96927

2. Pyrimidine-Nucleoside Phosphorylase (Uracil) (PYNP2r), EC 2.4.2.2, 2.4.2.3
   phosphate + Uridine ⇌ alpha-D-Ribose 1-phosphate + uracil  (cytoplasm)
   Genes: DSM2777_RS01965
   Rhea 24391; KEGG R01876; MetaNetX MNXR103377

3. DUTP Diphosphatase (DUTPDP), EC 3.6.1.-, 3.6.1.23, 3.6.1.9
   dUTP + H2O → dUMP + H+ + Diphosphate  (cytoplasm)
   Genes: DSM2777_RS03135
   Rhea 10251; KEGG R02100; MetaNetX MNXR97822

4. 5-Nucleotidase (dUMP) (NTD1), EC 3.1.3.5, 3.1.3.89
   dUMP + H2O → Deoxyuridine + phosphate  (cytoplasm)
   Genes: DSM2777_RS11960 or DSM2777_RS18005 or DSM2777_RS17985 or DSM2777_RS21490
   Rhea 29358; KEGG R02102; MetaNetX MNXR102028

5. 5-Methylcytosine aminohydrolase (MCSNAH1r), EC 3.5.4.1
   5-Methylcytosine + H2O + H+ → Ammonium + Thymine  (cytoplasm)
   Genes: DSM2777_RS04935
   MetaNetX MNXR83288

6. Thymidine Phosphorylase (TMDPP), EC 2.4.2.2, 2.4.2.4
   phosphate + Thymidine ⇌ 2-Deoxy-D-ribose 1-phosphate + Thymine  (cytoplasm)
   Genes: DSM2777_RS21965
   KEGG R01570; MetaNetX MNXR104887

7. 5-Nucleotidase (UMP) (NTD2), EC 3.1.3.5
   H2O + UMP → phosphate + Uridine  (cytoplasm)
   Genes: DSM2777_RS11960
   Rhea 29362; KEGG R00963; MetaNetX MNXR102032

8. 5-Nucleotidase (dCMP) (NTD3), EC 3.1.3.5, 3.1.3.89
   dCMP + H2O → Deoxycytidine + phosphate  (cytoplasm)
   Genes: DSM2777_RS11960
   Rhea 29366; KEGG R01664; MetaNetX MNXR102033

9. Deoxycytidine Deaminase (DCYTD), EC 3.5.4.5
   Deoxycytidine + H2O + H+ → Deoxyuridine + Ammonium  (cytoplasm)
   Genes: DSM2777_RS12790
   Rhea 13436; KEGG R02485; MetaNetX MNXR97207

10. 5-Nucleotidase (CMP) (NTD4), EC 3.1.3.5, 3.1.3.91
   CMP + H2O → Cytidine + phosphate  (cytoplasm)
   Genes: DSM2777_RS11960
   Rhea 29370; KEGG R00511; MetaNetX MNXR102034

11. Cytidine Deaminase (CYTD), EC 3.5.4.5
   Cytidine + H2O + H+ → Ammonium + Uridine  (cytoplasm)
   Genes: DSM2777_RS12790
   Rhea 16072; KEGG R01878; MetaNetX MNXR97039

12. 5-Nucleotidase (dTMP) (NTD5), EC 3.1.3.35, 3.1.3.5, 3.1.3.89
   dTMP + H2O → phosphate + Thymidine  (cytoplasm)
   Genes: DSM2777_RS11960
   Rhea 11083; KEGG R01569; MetaNetX MNXR102035